Organism: Sphingopyxis witflariensis. Proteins placed by automatic annotation (unreviewed entries).

Member: ribonucleoside-diphosphate reductase (EC 1.17.4.1). Genes: CDQ91_14870 (A0A2D0AN50), CDQ91_14875 (A0A2D0AN61)
  a 2'-deoxyribonucleoside 5'-diphosphate + [thioredoxin]-disulfide + H2O = a ribonucleoside 5'-diphosphate + [thioredoxin]-dithiol [RHEA:23252]

Pathway: DNA replication (genetic information processing) in Sphingopyxis witflariensis.
